Organism: Metabacillus litoralis. Proteins placed by automatic annotation (unreviewed entries).

Member: 3-hydroxyacyl-CoA dehydrogenase (EC 1.1.1.35). Genes: A6K24_19670 (A0A179T2X4), FS935_09705 (A0A5C6W1L8)
  a (3S)-3-hydroxyacyl-CoA + NAD(+) = a 3-oxoacyl-CoA + NADH + H(+) [RHEA:22432]

Pathway: fatty acid beta-oxidation (lipid metabolism) in Metabacillus litoralis.
